L-tryptophan biosynthesis in Pseudomonas saudiphocaensis

Class: Amino-acid biosynthesis. Proteins placed by automatic annotation (unreviewed entries).

Sub-pathway: L-tryptophan from chorismate
Step 1 of 5: anthranilate synthase (EC 4.1.3.27). Genes: trpE (BN1079_02959, A0A078LT78)
  chorismate + L-glutamine = anthranilate + pyruvate + L-glutamate + H(+) [RHEA:21732]
Step 2 of 5: anthranilate phosphoribosyltransferase (EC 2.4.2.18). Genes: trpD (BN1079_02962, A0A078M0Q1)
  N-(5-phospho-beta-D-ribosyl)anthranilate + diphosphate = 5-phospho-alpha-D-ribose 1-diphosphate + anthranilate [RHEA:11768]
Step 3 of 5: phosphoribosylanthranilate isomerase (EC 5.3.1.24). Genes: trpF (BN1079_01140, A0A078LU34)
  N-(5-phospho-beta-D-ribosyl)anthranilate = 1-(2-carboxyphenylamino)-1-deoxy-D-ribulose 5-phosphate [RHEA:21540]
Step 4 of 5: indole-3-glycerol-phosphate synthase (EC 4.1.1.48). Genes: trpC (BN1079_02963, A0A078LZ86)
  1-(2-carboxyphenylamino)-1-deoxy-D-ribulose 5-phosphate + H(+) = (1S,2R)-1-C-(indol-3-yl)glycerol 3-phosphate + CO2 + H2O [RHEA:23476]
Step 5 of 5: tryptophan synthase (EC 4.2.1.20). Genes: trpA (BN1079_02628, A0A078LVK3), trpB (BN1079_02629, A0A078LZQ3)
  (1S,2R)-1-C-(indol-3-yl)glycerol 3-phosphate + L-serine = D-glyceraldehyde 3-phosphate + L-tryptophan + H2O [RHEA:10532]
